# Phenylalanine, tyrosine and tryptophan biosynthesis - Terasakiella halodenitrificans LRMN1-isolate
KEGG pathway thaf00400
Organism: Terasakiella halodenitrificans LRMN1-isolate (Prokaryotes > Bacteria > Alphaproteobacteria > Rhodospirillales)
The steps and any description are KEGG's general ones. This genome's genes are matched to them by orthology.
Only part of this genome's gene assignments is listed here.
Class: Metabolism > Amino acid metabolism

Reactions:
2-Dehydro-3-deoxy-D-arabino-heptonate 7-phosphate => 3-Dehydroquinate. 2-Dehydro-3-deoxy-D-arabino-heptonate 7-phosphate <=> 3-Dehydroquinate + Orthophosphate (R03083, EC 4.2.3.4). Catalysed by 3-dehydroquinate synthase: aroB (ACNI26_13975).
Phenylpyruvate <=> L-Phenylalanine. L-Phenylalanine + 2-Oxoglutarate <=> Phenylpyruvate + L-Glutamate (R00694, EC 2.6.1.9). Catalysed by histidinol-phosphate aminotransferase: hisC (ACNI26_05295).
3-(4-Hydroxyphenyl)pyruvate <=> L-Tyrosine. L-Tyrosine + 2-Oxoglutarate <=> 3-(4-Hydroxyphenyl)pyruvate + L-Glutamate (R00734, EC 2.6.1.9). Catalysed by histidinol-phosphate aminotransferase: hisC.
